Brast01G054000 targets
Brachypodium stacei, PlantRegMap

Method: promoter motif matches that lie in conserved elements or pass the FunTFBS conservation filter

Targets with a functional binding site (FunTFBS) (7):
Brast01G315400, Brast01G360200, Brast02G371100, Brast04G064900, Brast05G062100, Brast06G160600, Brast07G124400

Targets with a motif in a conserved element (16):
Brast01G089000, Brast01G132000, Brast01G145500, Brast01G392900, Brast02G115200, Brast02G281900, Brast02G292700, Brast03G153800, Brast05G208200, Brast05G266700, Brast05G269100, Brast07G177700, Brast08G130700, Brast08G170000, Brast09G147600, Brast10G159600
